Lipid metabolism > phytosterol biosynthesis > phytosterol glycosylation
Anthoceros agrestis, MapMan bin assignment (PLAZA 5.0)

Identifier: 5.5.3
Parent bin: Lipid metabolism > phytosterol biosynthesis
Child terms with annotated genes: Lipid metabolism > phytosterol biosynthesis > phytosterol glycosylation > UDP-glucose:sterol glucosyltransferase (1)

Lipid metabolism > phytosterol biosynthesis > phytosterol glycosylation > UDP-glucose:sterol glucosyltransferase (1):
AagrBONN_evm.TU.Sc2ySwM_228.1442
